A KEGG organism pathway
Organism: Histoplasma mississippiense (Eukaryotes > Fungi > Ascomycetes > Eurotiomycetes)
The steps and any description are KEGG's general ones. This genome's genes are matched to them by orthology.

Reaction sequence 1:
1) Oxaloacetate + Acetyl-CoA <=> Citrate. Citrate + CoA <=> Acetyl-CoA + H2O + Oxaloacetate (R00351, EC 2.3.3.1, 2.3.3.5). Catalysed by citrate synthase: HCAG_06981; 2-methylcitrate synthase: HCAG_05090.
2) Citrate <=> Isocitrate. Citrate <=> cis-Aconitate + H2O (R01325, EC 4.2.1.3). Catalysed by aconitate hydratase: HCAG_05266. Then: Isocitrate <=> cis-Aconitate + H2O (R01900, EC 4.2.1.3). Catalysed by aconitate hydratase: HCAG_05266. Alternatively: Citrate <=> Isocitrate (R01324, EC 4.2.1.3). Catalysed by aconitate hydratase: HCAG_05266.
3) Isocitrate => 2-Oxoglutarate. Isocitrate + NADP+ <=> Oxalosuccinate + NADPH + H+ (R01899, EC 1.1.1.42). Catalysed by isocitrate dehydrogenase: HCAG_04358. Then: Oxalosuccinate <=> 2-Oxoglutarate + CO2 (R00268, EC 1.1.1.42). Catalysed by isocitrate dehydrogenase: HCAG_04358. Alternatively: Isocitrate + NADP+ <=> 2-Oxoglutarate + CO2 + NADPH + H+ (R00267, EC 1.1.1.42). Catalysed by isocitrate dehydrogenase: HCAG_04358. Alternatively: Isocitrate + NAD+ <=> 2-Oxoglutarate + CO2 + NADH + H+ (R00709, EC 1.1.1.41). Catalysed by isocitrate dehydrogenase (NAD+): HCAG_04093.

Reaction sequence 2:
1) Pyruvate + Thiamin diphosphate => 2-(alpha-Hydroxyethyl)thiamine diphosphate. Pyruvate + Thiamin diphosphate <=> 2-(alpha-Hydroxyethyl)thiamine diphosphate + CO2 (R00014, EC 1.2.4.1). Catalysed by pyruvate dehydrogenase E1 component subunit alpha: HCAG_01360; pyruvate dehydrogenase E1 component subunit beta: HCAG_07619.
2) 2-(alpha-Hydroxyethyl)thiamine diphosphate + Enzyme N6-(lipoyl)lysine <=> [Dihydrolipoyllysine-residue acetyltransferase] S-acetyldihydrolipoyllysine + Thiamin diphosphate (R03270, EC 1.2.4.1). Catalysed by pyruvate dehydrogenase E1 component subunit alpha: HCAG_01360; pyruvate dehydrogenase E1 component subunit beta: HCAG_07619.
3) [Dihydrolipoyllysine-residue acetyltransferase] S-acetyldihydrolipoyllysine <=> Acetyl-CoA + Enzyme N6-(dihydrolipoyl)lysine. Acetyl-CoA + Enzyme N6-(dihydrolipoyl)lysine <=> CoA + [Dihydrolipoyllysine-residue acetyltransferase] S-acetyldihydrolipoyllysine (R02569, EC 2.3.1.12). Catalysed by pyruvate dehydrogenase E2 component (dihydrolipoyllysine-residue acetyltransferase): HCAG_03972.
* Alternative to steps 1-3: Pyruvate => Acetyl-CoA. Pyruvate + CoA + NAD+ <=> Acetyl-CoA + CO2 + NADH + H+ (R00209, EC 1.2.1.104). Catalysed by pyruvate dehydrogenase E1 component subunit alpha: HCAG_01360; pyruvate dehydrogenase E1 component subunit beta: HCAG_07619; dihydrolipoyl dehydrogenase: HCAG_08825; pyruvate dehydrogenase E2 component (dihydrolipoyllysine-residue acetyltransferase): HCAG_03972.
4) Enzyme N6-(dihydrolipoyl)lysine <=> Enzyme N6-(lipoyl)lysine. Enzyme N6-(dihydrolipoyl)lysine + NAD+ <=> Enzyme N6-(lipoyl)lysine + NADH + H+ (R07618, EC 1.8.1.4). Catalysed by dihydrolipoyl dehydrogenase: HCAG_08825.

Reaction sequence 3:
1) Acetyl-CoA + Oxaloacetate <=> Citrate. Reaction R00351 (HCAG_06981, HCAG_05090), as in step 1 of reaction sequence 1.
2) Citrate <=> Isocitrate. Reaction R01325 (HCAG_05266), as in step 2 of reaction sequence 1. Then: Reaction R01900 (HCAG_05266), as in step 2 of reaction sequence 1. Alternatively: Reaction R01324 (HCAG_05266), as in step 2 of reaction sequence 1.
3) Isocitrate => 2-Oxoglutarate. Reaction R01899 (HCAG_04358), as in step 3 of reaction sequence 1. Then: Reaction R00268 (HCAG_04358), as in step 3 of reaction sequence 1. Alternatively: Reaction R00267 (HCAG_04358), as in step 3 of reaction sequence 1. Alternatively: Reaction R00709 (HCAG_04093), as in step 3 of reaction sequence 1.
4) 2-Oxoglutarate + Enzyme N6-(lipoyl)lysine => [Dihydrolipoyllysine-residue succinyltransferase] S-succinyldihydrolipoyllysine. 2-Oxoglutarate + Thiamin diphosphate <=> 3-Carboxy-1-hydroxypropyl-ThPP + CO2 (R00621, EC 1.2.4.2). Catalysed by 2-oxoglutarate dehydrogenase E1 component: HCAG_01535. Then: 3-Carboxy-1-hydroxypropyl-ThPP + Enzyme N6-(lipoyl)lysine <=> [Dihydrolipoyllysine-residue succinyltransferase] S-succinyldihydrolipoyllysine + Thiamin diphosphate (R03316, EC 1.2.4.2). Catalysed by 2-oxoglutarate dehydrogenase E1 component: HCAG_01535. Alternatively: 2-Oxoglutarate + Enzyme N6-(lipoyl)lysine <=> [Dihydrolipoyllysine-residue succinyltransferase] S-succinyldihydrolipoyllysine + CO2 (R01700, EC 1.2.4.2). Catalysed by 2-oxoglutarate dehydrogenase E1 component: HCAG_01535.
5) [Dihydrolipoyllysine-residue succinyltransferase] S-succinyldihydrolipoyllysine <=> Succinyl-CoA + Enzyme N6-(dihydrolipoyl)lysine. Succinyl-CoA + Enzyme N6-(dihydrolipoyl)lysine <=> CoA + [Dihydrolipoyllysine-residue succinyltransferase] S-succinyldihydrolipoyllysine (R02570, EC 2.3.1.61). Catalysed by 2-oxoglutarate dehydrogenase E2 component (dihydrolipoamide succinyltransferase): HCAG_03522.
6) Enzyme N6-(dihydrolipoyl)lysine <=> Enzyme N6-(lipoyl)lysine. Reaction R07618 (HCAG_08825), as in step 4 of reaction sequence 2.
7) Succinyl-CoA <=> Succinate. GTP + Succinate + CoA <=> GDP + Orthophosphate + Succinyl-CoA (R00432, EC 6.2.1.4). Catalysed by succinyl-CoA synthetase beta subunit: HCAG_07697. Alternatively: ITP + Succinate + CoA <=> IDP + Orthophosphate + Succinyl-CoA (R00727, EC 6.2.1.4). Catalysed by succinyl-CoA synthetase beta subunit: HCAG_07697.
8) Succinate <=> Fumarate. Quinone + Succinate <=> Hydroquinone + Fumarate (R02164, EC 1.3.5.1). Catalysed by succinate dehydrogenase (ubiquinone) flavoprotein subunit: HCAG_06317; succinate dehydrogenase (ubiquinone) iron-sulfur subunit: HCAG_03263; succinate dehydrogenase (ubiquinone) cytochrome b560 subunit: HCAG_00596, HCAG_03426; succinate dehydrogenase (ubiquinone) membrane anchor subunit: HCAG_02344.
9) Fumarate <=> (S)-Malate. (S)-Malate <=> Fumarate + H2O (R01082, EC 4.2.1.2). Catalysed by fumarate hydratase, class II: HCAG_08493.
10) (S)-Malate <=> Oxaloacetate. (S)-Malate + NAD+ <=> Oxaloacetate + NADH + H+ (R00342, EC 1.1.1.37). Catalysed by malate dehydrogenase: HCAG_03969, HCAG_06901.

Further reactions:
* Acetyl-CoA + Oxaloacetate <=> Citrate. ATP + Citrate + CoA <=> ADP + Orthophosphate + Acetyl-CoA + Oxaloacetate (R00352, EC 2.3.3.8). Catalysed by ATP citrate (pro-S)-lyase: HCAG_04933, HCAG_04934.
* Oxaloacetate => Phosphoenolpyruvate. ATP + Oxaloacetate <=> ADP + Phosphoenolpyruvate + CO2 (R00341, EC 4.1.1.49). Catalysed by phosphoenolpyruvate carboxykinase (ATP): HCAG_05681.
* Pyruvate => Oxaloacetate. ATP + Pyruvate + HCO3- <=> ADP + Orthophosphate + Oxaloacetate (R00344, EC 6.4.1.1). Catalysed by pyruvate carboxylase: HCAG_04227.

The pathway described above: Citrate cycle (TCA cycle) - Histoplasma mississippiense
KEGG pathway aje00020
Class: Metabolism > Carbohydrate metabolism

The citrate cycle (TCA cycle, Krebs cycle) is an important aerobic pathway for the final steps of the oxidation of carbohydrates and fatty acids. The cycle starts with acetyl-CoA, the activated form of acetate, derived from glycolysis and pyruvate oxidation for carbohydrates and from beta oxidation of fatty acids. The two-carbon acetyl group in acetyl-CoA is transferred to the four-carbon compound of oxaloacetate to form the six-carbon compound of citrate. In a series of reactions two carbons in citrate are oxidized to CO2 and the reaction pathway supplies NADH for use in the oxidative phosphorylation and other metabolic processes. The pathway also supplies important precursor metabolites including 2-oxoglutarate. At the end of the cycle the remaining four-carbon part is transformed back to oxaloacetate. According to the genome sequence data, many organisms seem to lack genes for the full cycle, but contain genes for specific segments.

Modules complete in this genome:
* Citrate cycle, first carbon oxidation, oxaloacetate => 2-oxoglutarate (M00010)
* Pyruvate oxidation, pyruvate => acetyl-CoA (M00307)
